FAD biosynthesis in Micromonospora zingiberis

Class: Cofactor biosynthesis. Proteins placed by automatic annotation (unreviewed entries).

Sub-pathway: FAD from FMN
Step 1 of 1: FAD synthase (EC 2.7.7.2); riboflavin kinase (EC 2.7.1.26). Genes: E0H26_16525 (A0A4R0GFZ2)
  FMN + ATP + H(+) = FAD + diphosphate [RHEA:17237]
  riboflavin + ATP = FMN + ADP + H(+) [RHEA:14357]
